Organism: Allium sativum
Source: MapMan bin assignment (PLAZA 5.0)

Genes assigned to this bin (1):
- Asa5G00839

MapMan bin: Protein biosynthesis > translation initiation > Pre-Initiation Complex (PIC) module > eIF2 Met-tRNA binding factor activity > eIF2-alpha kinase regulator (GCN20)
Identifier: 17.4.1.2.7
Parent bin: Protein biosynthesis > translation initiation > Pre-Initiation Complex (PIC) module > eIF2 Met-tRNA binding factor activity
